Complex: Predicted complex PCDHA11-PCDHA3-PCDHA9-PCDHAC2 and others
Organism: Homo sapiens
Complex Portal accession: CPX-18988

Components:
1. PCDHGA12 (Protocadherin gamma-A12, UniProt O60330)
2. PCDHB14 (Protocadherin beta-14, UniProt Q9Y5E9)
3. PCDHGB7 (Protocadherin gamma-B7, UniProt Q9Y5F8)
4. PCDHGB6 (Protocadherin gamma-B6, UniProt Q9Y5F9)
5. PCDHGA9 (Protocadherin gamma-A9, UniProt Q9Y5G4)
6. PCDHGA8 (Protocadherin gamma-A8, UniProt Q9Y5G5)
7. PCDHGA4 (Protocadherin gamma-A4, UniProt Q9Y5G9)
8. PCDHGA3 (Protocadherin gamma-A3, UniProt Q9Y5H0)
9. PCDHGA10 (Protocadherin gamma-A10, UniProt Q9Y5H3)
10. PCDHA9 (Protocadherin alpha-9, UniProt Q9Y5H5)
11. PCDHA3 (Protocadherin alpha-3, UniProt Q9Y5H8)
12. PCDHA11 (Protocadherin alpha-11, UniProt Q9Y5I1)
13. PCDHAC2 (Protocadherin alpha-C2, UniProt Q9Y5I4)

hu.MAP: huMAP3_15174.1
Evidence: machine learning method evidence used in automatic assertion (ECO:0008004)